Organism: Rattus norvegicus (translated from human by orthology)

Regulation collected from pathway and interaction resources:
- Phosphorylation at Ser280 by [this gene product] [KEA, PhosphoSite; PMID 7654190]
- Phosphorylation at Thr287 by A6IKR9 [PhosphoSite]

Target: Camk2g
Identifier: P11730
Protein name: Calcium/calmodulin-dependent protein kinase type II subunit gamma